A KEGG organism pathway
Organism: Haliotis asinina (tropical abalone) (Eukaryotes > Animals > other Protostomes > Mollusks)
Derived from the reference map by orthology, which does not show that the pathway is active here.
Only part of this genome's gene assignments is listed here.

Interactions and regulation (reference wiring, genes placed by orthology):
  Key: -> activation, -| inhibition, => induced expression, =| repressed expression, --- binding, -+- dissociation, ..> indirect effect, -/- lost interaction, ... state change.
  the complex of 137290951 [FREM1_2] + 137285126 [FRAS1] -> 137255660 [ITGA8]
  137272287 [LAMC1] group (137272287 [LAMC1], 137290654 [LAMA1_2], 137290192 [LAMA3_5], 137295956 [LAMB2]) -> 137260054 [SV2]
  137272287 [LAMC1] group -> 137295696 [DAG1]
  137268869 [AGRN] -> 137295696 [DAG1]
  137272287 [LAMC1] group -> 137255779 [ITGA7]

Genes:
  137278286: thrombospondin 2/3/4/5 [K04659]
  137272287: laminin subunit gamma-1-like [K05635]
  137290654: laminin, alpha 1/2 [K05637]
  137298473: collagen type I alpha [K06236]
  137277610: collagen alpha-1(I) chain-like isoform X1 [K06237]
  137281811: collagen alpha-2(IV) chain-like [K06237]
  137290192: laminin, alpha 3/5 [K06240]
  137295956: laminin, beta 2 [K06243]
  137296184: reelin [K06249; EC 3.4.21.-]
  137268869: agrin [K06254]
  137260054: MFS transporter, VNT family, synaptic vesicle glycoprotein 2 [K06258]
  137295696: dystroglycan 1 [K06265]
  137255779: integrin alpha 7 [K06583]
  137255660: integrin alpha 8 [K06584]
  137290319: collagen type IX alpha [K08131]
  137298475: collagen type II alpha [K19719]
  137285126: extracelluar matrix protein FRAS1 [K23379]
  137290951: FRAS1-related extracelluar matrix protein 1/2 [K23380]

This pathway is ECM-receptor interaction - Haliotis asinina (tropical abalone).
KEGG pathway hasi04512
Class: Environmental Information Processing > Signaling molecules and interaction
